Organism: Glacieibacterium arshaanense. Proteins placed by automatic annotation (unreviewed entries).

Member: enoyl-[acyl-carrier-protein] reductase (NADH) (EC 1.3.1.9). Genes: fabI (EUV02_11700, A0A4Y9EPC2)
  a 2,3-saturated acyl-[ACP] + NAD(+) = a (2E)-enoyl-[ACP] + NADH + H(+) [RHEA:10240]
Member: beta-ketoacyl-[acyl-carrier-protein] synthase III (EC 2.3.1.180). Genes: fabH (EUV02_07755, A0A4Y9EPP9)
  malonyl-[ACP] + acetyl-CoA + H(+) = 3-oxobutanoyl-[ACP] + CO2 + CoA [RHEA:12080]
Member: 3-oxoacyl-[acyl-carrier-protein] reductase (EC 1.1.1.100). Genes: fabG (EUV02_09890, A0A4Y9EQ42)
  a (3R)-hydroxyacyl-[ACP] + NADP(+) = a 3-oxoacyl-[ACP] + NADPH + H(+) [RHEA:17397]
Member: beta-ketoacyl-[acyl-carrier-protein] synthase I (EC 2.3.1.41); beta-ketoacyl-[acyl-carrier-protein] synthase II (EC 2.3.1.179). Genes: fabF (EUV02_09880, A0A4Y9EN54)
  a fatty acyl-[ACP] + malonyl-[ACP] + H(+) = a 3-oxoacyl-[ACP] + holo-[ACP] + CO2 [RHEA:22836]
  (9Z)-hexadecenoyl-[ACP] + malonyl-[ACP] + H(+) = 3-oxo-(11Z)-octadecenoyl-[ACP] + holo-[ACP] + CO2 [RHEA:55040]
Other members. Genes: acpP (EUV02_09885, A0A4Y9EN63), accB (EUV02_07105, A0A4Y9ER67)

Pathway: fatty acid biosynthesis (lipid metabolism) in Glacieibacterium arshaanense.
